Response to salinity

Organism: Lolium perenne
Source: Plant Reactome R-LPR-9638808

Inferred computationally, by protein orthology, from the curated rice pathway; names of forms and residue numbers follow that pathway's proteins.

Parent pathway: Responses to stimuli: abiotic stimuli and stresses
Child pathways:
- Abscisic acid (ABA) mediated signaling
- TF network involved in salinity response

Participating genes (sub-pathways included) (34): KYUSg_chr2.39643, KYUSg_chr2.49443, KYUSg_chr3.34164, KYUSg_chr3.49436, KYUSg_chr4.39895, KYUSg_chr4.8989, KYUSg_chr5.15267, KYUSg_chr5.20821, KYUSg_chr5.39208, KYUSg_chr6.21196, LOC127293837, LOC127295450, LOC127296050, LOC127302504, LOC127302506, LOC127302507, LOC127304716, LOC127318684, LOC127323369, LOC127325132, LOC127327362, LOC127327889, LOC127330466, LOC127332360, LOC127336491, LOC127336492, LOC127338743, LOC127338744, LOC127338745, LOC127341278, LOC127343866, LOC127344474, LOC127344641, LOC127345170